Proteasomal Pup-dependent pathway in Herbidospora solisilvae

Class: Protein degradation. Proteins placed by automatic annotation (unreviewed entries).

Other members. Genes: pafA (GT755_31690, A0A7C9J6T5), prcA (GT755_31675, A0A7C9J7T8), prcB (GT755_31670, A0A7C9K064), pup (GT755_31665, A0A7C9NLE6)
